Organism: Marinobacter zhejiangensis. Proteins placed by automatic annotation (unreviewed entries).

Sub-pathway: FAD from FMN
Step 1 of 1: FAD synthase (EC 2.7.7.2); riboflavin kinase (EC 2.7.1.26). Genes: SAMN04487963_3074 (A0A1I4S8M8)
  FMN + ATP + H(+) = FAD + diphosphate [RHEA:17237]
  riboflavin + ATP = FMN + ADP + H(+) [RHEA:14357]

Pathway: FAD biosynthesis (cofactor biosynthesis) in Marinobacter zhejiangensis.
